# N-Glycan biosynthesis - Actinidia eriantha (wild kiwifruit)
KEGG pathway aew00510
Organism: Actinidia eriantha (wild kiwifruit) (Eukaryotes > Plants > Eudicots > Actinidiaceae)
Derived from the reference map by orthology, which does not show that the pathway is active here.
Class: Metabolism > Glycan biosynthesis and metabolism

N-glycans or asparagine-linked glycans are major constituents of glycoproteins in eukaryotes. N-glycans are covalently attached to asparagine with the consensus sequence of Asn-X-Ser/Thr by an N-glycosidic bond, GlcNAc b1- Asn. Biosynthesis of N-glycans begins on the cytoplasmic face of the ER membrane with the transferase reaction of UDP-GlcNAc and the lipid-like precursor P-Dol (dolichol phosphate) to generate GlcNAc a1- PP-Dol. After sequential addition of monosaccharides by ALG glycosyltransferases, the N-glycan precursor is attached by the OST (oligosaccharyltransferase) complex to the polypeptide chain that is being synthesized and translocated through the ER membrane. The protein-bound N-glycan precursor is subsequently trimmed, extended, and modified in the ER and Golgi by a complex series of reactions catalyzed by membrane-bound glycosidases and glycosyltransferases. N-glycans thus synthesized are classified into three types: high-mannose type, complex type, and hybrid type. Defects in N-glycan biosynthesis lead to a variety of human diseases known as congenital disorders of glycosylation.

N-glycan precursor biosynthesis (module M00055, complete in this genome):
Step 1: Dolichyl phosphate => N-Acetyl-D-glucosaminyldiphosphodolichol. UDP-N-acetyl-alpha-D-glucosamine + Dolichyl phosphate <=> UMP + N-Acetyl-D-glucosaminyldiphosphodolichol (R05969, EC 2.7.8.15). Catalysed by UDP-N-acetylglucosamine--dolichyl-phosphate N-acetylglucosaminephosphotransferase: 130756765.
Step 2: N-Acetyl-D-glucosaminyldiphosphodolichol => N,N'-Chitobiosyldiphosphodolichol. UDP-N-acetyl-D-glucosamine + N-Acetyl-D-glucosaminyldiphosphodolichol <=> UDP + N,N'-Chitobiosyldiphosphodolichol (R05970, EC 2.4.1.141). Catalysed by beta-1,4-N-acetylglucosaminyltransferase: 130795385, 130795538; beta-1,4-N-acetylglucosaminyltransferase: 130754665, 130779583.
Step 3: N,N'-Chitobiosyldiphosphodolichol => (GlcNAc)2 (Man)1 (PP-Dol)1. GDP-D-mannose + N,N'-Chitobiosyldiphosphodolichol <=> GDP + G00003 (R05972, EC 2.4.1.142). Catalysed by beta-1,4-mannosyltransferase: 130755137, 130762355, 130762888.
Step 4: (GlcNAc)2 (Man)1 (PP-Dol)1 => (GlcNAc)2 (Man)2 (PP-Dol)1. GDP-D-mannose + G00003 <=> GDP + G00004 (R05973, EC 2.4.1.132). Catalysed by alpha-1,3/alpha-1,6-mannosyltransferase: 130754678, 130762743.
Step 5: (GlcNAc)2 (Man)2 (PP-Dol)1 => (GlcNAc)2 (Man)3 (PP-Dol)1. GDP-D-mannose + G00004 <=> GDP + G00005 (R06238, EC 2.4.1.257). Catalysed by alpha-1,3/alpha-1,6-mannosyltransferase: 130754678, 130762743.
Step 6: (GlcNAc)2 (Man)3 (PP-Dol)1 => (GlcNAc)2 (Man)4 (PP-Dol)1. G00005 + GDP-D-mannose <=> G10526 + GDP (R06127, EC 2.4.1.131). Catalysed by alpha-1,2-mannosyltransferase: 130764138, 130770175, 130774757.
Step 7: (GlcNAc)2 (Man)4 (PP-Dol)1 => (GlcNAc)2 (Man)5 (PP-Dol)1. G10526 + GDP-D-mannose <=> G00006 + GDP (R06128, EC 2.4.1.131). Catalysed by alpha-1,2-mannosyltransferase: 130764138, 130770175, 130774757.
Step 8: (GlcNAc)2 (Man)5 (PP-Dol)1 => (GlcNAc)2 (Man)6 (PP-Dol)1. Dolichyl phosphate D-mannose + G00006 <=> Dolichyl phosphate + G10595 (R06258, EC 2.4.1.258). Catalysed by alpha-1,3-mannosyltransferase: 130752131, 130770864.
Step 9: (GlcNAc)2 (Man)6 (PP-Dol)1 => (GlcNAc)2 (Man)7 (PP-Dol)1. Dolichyl phosphate D-mannose + G10595 <=> Dolichyl phosphate + G10596 (R06259, EC 2.4.1.259). Catalysed by alpha-1,2-mannosyltransferase: EBS3 (130751861).
Step 10: (GlcNAc)2 (Man)7 (PP-Dol)1 => (GlcNAc)2 (Man)8 (PP-Dol)1. Dolichyl phosphate D-mannose + G10596 <=> Dolichyl phosphate + G10597 (R06260, EC 2.4.1.260). Catalysed by alpha-1,6-mannosyltransferase: ALG12 (130783333).
Step 11: (GlcNAc)2 (Man)8 (PP-Dol)1 => (GlcNAc)2 (Man)9 (PP-Dol)1. Dolichyl phosphate D-mannose + G10597 <=> Dolichyl phosphate + G00007 (R06261, EC 2.4.1.261). Catalysed by alpha-1,2-mannosyltransferase: EBS3.
Step 12: From the substrate of step 1: Dolichyl phosphate => Dolichyl beta-D-glucosyl phosphate. UDP-glucose + Dolichyl phosphate <=> UDP + Dolichyl beta-D-glucosyl phosphate (R01005, EC 2.4.1.117). Catalysed by dolichyl-phosphate beta-glucosyltransferase: 130763358, 130793489.
Step 13: Dolichyl beta-D-glucosyl phosphate + (GlcNAc)2 (Man)9 (PP-Dol)1 => (Glc)1 (GlcNAc)2 (Man)9 (PP-Dol)1. Dolichyl D-glucosyl phosphate + G00007 <=> Dolichyl phosphate + G10598 (R06262, EC 2.4.1.267). Catalysed by alpha-1,3-glucosyltransferase: 130752606.
Step 14: (Glc)1 (GlcNAc)2 (Man)9 (PP-Dol)1 => (Glc)2 (GlcNAc)2 (Man)9 (PP-Dol)1. Dolichyl D-glucosyl phosphate + G10598 <=> Dolichyl phosphate + G10599 (R06263, EC 2.4.1.265). Catalysed by alpha-1,3-glucosyltransferase: 130774531, 130780934, 130792620.
Step 15: (Glc)2 (GlcNAc)2 (Man)9 (PP-Dol)1 => (Glc)3 (GlcNAc)2 (Man)9 (PP-Dol)1. Dolichyl D-glucosyl phosphate + G10599 <=> Dolichyl phosphate + G00008 (R06264, EC 2.4.1.256). Catalysed by alpha-1,2-glucosyltransferase: ALG10 (130760714).

N-glycan precursor trimming (module M00073, complete in this genome):
Step 1: (Glc)3 (GlcNAc)2 (Man)9 (Asn)1 => (Glc)2 (GlcNAc)2 (Man)9 (Asn)1. H2O + G00009 <=> beta-D-Glucose + G00171 (R05979, EC 3.2.1.106). Catalysed by mannosyl-oligosaccharide glucosidase: 130781212.
Step 2: (Glc)2 (GlcNAc)2 (Man)9 (Asn)1 => (Glc)1 (GlcNAc)2 (Man)9 (Asn)1. H2O + G00171 <=> D-Glucose + G00010 (R05980, EC 3.2.1.207). Catalysed by mannosyl-oligosaccharide alpha-1,3-glucosidase: 130778237, 130780545.
Step 3: (Glc)1 (GlcNAc)2 (Man)9 (Asn)1 => (GlcNAc)2 (Man)9 (Asn)1. H2O + G00010 <=> D-Glucose + G00011 (R05981, EC 3.2.1.207). Catalysed by mannosyl-oligosaccharide alpha-1,3-glucosidase: 130778237, 130780545.
Step 4: (GlcNAc)2 (Man)9 (Asn)1 => (GlcNAc)2 (Man)8 (Asn)1. H2O + G00011 <=> D-Mannose + G10694 (R06722, EC 3.2.1.209). Catalysed by endoplasmic reticulum Man9GlcNAc2 1,2-alpha-mannosidase: 130753343, 130759387.
Step 5: (GlcNAc)2 (Man)8 (Asn)1 => (GlcNAc)2 (Man)5 (Asn)1. G10694 + 3 H2O <=> G00012 + 3 D-Mannose (R12479, EC 3.2.1.113). Catalysed by mannosyl-oligosaccharide alpha-1,2-mannosidase: 130788152, 130788516, 130796566.

Further reactions:
* (GlcNAc)3 (Man)5 (Asn)1 => (GlcNAc)3 (Man)3 (Asn)1. G00013 + 2 H2O <=> G00014 + 2 alpha-D-Mannose (R05984, EC 3.2.1.114). Catalysed by alpha-mannosidase II: 130769312, 130776973.
* (GlcNAc)3 (Man)3 (Asn)1 => (GlcNAc)4 (Man)3 (Asn)1. UDP-N-acetyl-D-glucosamine + G00014 <=> UDP + G00015 (R05985, EC 2.4.1.143). Catalysed by alpha-1,6-mannosyl-glycoprotein beta-1,2-N-acetylglucosaminyltransferase: 130751168, 130755260, 130761594.
* (GlcNAc)4 (Man)3 (Asn)1 => (GlcNAc)5 (Man)3 (Asn)1. UDP-N-acetyl-D-glucosamine + G00015 <=> UDP + G00019 (R05986, EC 2.4.1.144). Catalysed by beta-1,4-mannosyl-glycoprotein beta-1,4-N-acetylglucosaminyltransferase: 130754370, 130772491, 130773165, 130777882, 130779389, 130779899, 130781156, 130785137, 130790463.
* (Glc)3 (GlcNAc)2 (Man)9 (PP-Dol)1 + Protein asparagine => Dolichyl diphosphate + (Glc)3 (GlcNAc)2 (Man)9 (Asn)1. Protein asparagine + G00008 <=> Dolichyl diphosphate + G00009 (R05976, EC 2.4.99.18). Catalysed by dolichyl-diphosphooligosaccharide---protein glycosyltransferase: 130750230, 130785192, STT3A (130790088); dolichyl-diphosphooligosaccharide---protein glycosyltransferase subunit DDOST/WBP1: 130769068, 130778483; dolichyl-diphosphooligosaccharide---protein glycosyltransferase subunit MAGT1/TUSC3: 130783956, 130794449; dolichyl-diphosphooligosaccharide--protein glycosyltransferase subunit KCP2: 130787692.
* Dolichol => Dolichyl phosphate. CTP + Dolichol <=> CDP + Dolichyl phosphate (R01018, EC 2.7.1.108). Catalysed by dolichol kinase: 130762663.
* GDP-mannose + Dolichyl phosphate => Dolichyl phosphate D-mannose. GDP-mannose + Dolichyl phosphate <=> GDP + Dolichyl phosphate D-mannose (R01009, EC 2.4.1.83). Catalysed by dolichol-phosphate mannosyltransferase: 130785711, 130787776; dolichol phosphate-mannose biosynthesis regulatory protein: 130765527.
* (GlcNAc)2 (Man)5 (Asn)1 => (GlcNAc)3 (Man)5 (Asn)1. UDP-N-acetyl-D-glucosamine + G00012 <=> UDP + G00013 (R05983, EC 2.4.1.101). Catalysed by alpha-1,3-mannosyl-glycoprotein beta-1,2-N-acetylglucosaminyltransferase: CGL1 (130779970), 130784752.
* Dolichyl diphosphate => Dolichyl phosphate. Dolichyl diphosphate + H2O <=> Dolichyl phosphate + Orthophosphate (R01004, EC 3.6.1.43). Catalysed by dolichyldiphosphatase: LPPGAMMA (130760540).
* Polyprenol => Dolichol. Dolichol + NADP+ <=> Polyprenol + NADPH + H+ (R12299, EC 1.3.1.94). Catalysed by 3-oxo-5-alpha-steroid 4-dehydrogenase 3 / polyprenol reductase: 130779911, 130780003, 130784611.
* ditrans,polycis-Polyprenal => Dolichal. Dolichal + NADP+ <=> ditrans,polycis-Polyprenal + NADPH + H+ (R13444, EC 1.3.1.94). Catalysed by 3-oxo-5-alpha-steroid 4-dehydrogenase 3 / polyprenol reductase: 130779911, 130780003, 130784611.

Interactions and regulation (reference wiring, genes placed by orthology):
* Key: -> activation, -| inhibition, => induced expression, =| repressed expression, --- binding, -+- dissociation, ..> indirect effect, -/- lost interaction, ... state change.
* 130753343 [MAN1B]/130759387 [MAN1B] is linked to 130788152 [MAN1A_C]/130788516 [MAN1A_C]/130796566 [MAN1A_C] (relation type not given)
* 130788152 [MAN1A_C]/130788516 [MAN1A_C]/130796566 [MAN1A_C] is linked to CGL1/130784752 [MGAT1] (relation type not given)

Modules complete in this genome:
* N-glycan precursor biosynthesis (M00055)
* N-glycosylation by oligosaccharyltransferase (M00072)
* N-glycan precursor trimming (M00073)
